Organism: Taylorella asinigenitalis MCE3. Proteins placed by automatic annotation (unreviewed entries).

Member: glycine hydroxymethyltransferase (EC 2.1.2.1). Genes: glyA (TASI_1367, G4QA34)
  (6R)-5,10-methylene-5,6,7,8-tetrahydrofolate + glycine + H2O = (6S)-5,6,7,8-tetrahydrofolate + L-serine [RHEA:15481]
Member: methylenetetrahydrofolate dehydrogenase (NADP(+)) (EC 1.5.1.5); methenyltetrahydrofolate cyclohydrolase (EC 3.5.4.9). Genes: folD (TASI_0906, G4Q9Q9)
  (6R)-5,10-methylene-5,6,7,8-tetrahydrofolate + NADP(+) = (6R)-5,10-methenyltetrahydrofolate + NADPH [RHEA:22812]
  (6R)-5,10-methenyltetrahydrofolate + H2O = (6R)-10-formyltetrahydrofolate + H(+) [RHEA:23700]

Pathway: tetrahydrofolate interconversion (one-carbon metabolism) in Taylorella asinigenitalis MCE3.
